Trehalose biosynthesis in Microcella alkalica

Class: Glycan biosynthesis. Proteins placed by automatic annotation (unreviewed entries).

Member: alpha,alpha-trehalose-phosphate synthase (UDP-forming) (EC 2.4.1.15). Genes: FHX53_000045 (A0A839E295)
  D-glucose 6-phosphate + UDP-alpha-D-glucose = alpha,alpha-trehalose 6-phosphate + UDP + H(+) [RHEA:18889]
Member: trehalose-phosphatase (EC 3.1.3.12). Genes: FHX53_000046 (A0A839E7T8)
  alpha,alpha-trehalose 6-phosphate + H2O = alpha,alpha-trehalose + phosphate [RHEA:23420]
Other members. Genes: FHX53_002083 (A0A839E741)
